Acetyl-CoA biosynthesis in Streptomyces morookaense

Class: Metabolic intermediate biosynthesis. Proteins placed by automatic annotation (unreviewed entries).

Sub-pathway: acetyl-CoA from acetate
Step 1 of 2: acetate kinase (EC 2.7.2.1). Genes: ackA (HG542_30780, A0A7Y7EAY8)
  acetate + ATP = acetyl phosphate + ADP [RHEA:11352]
Step 2 of 2: phosphate acetyltransferase (EC 2.3.1.8). Genes: pta (HG542_30775, A0A7Y7BAH2)
  acetyl-CoA + phosphate = acetyl phosphate + CoA [RHEA:19521]
